Organism: Pontibacter lucknowensis. Proteins placed by automatic annotation (unreviewed entries).

Member: anhydro-N-acetylmuramic acid kinase (EC 2.7.1.170). Genes: anmK (SAMN05421545_1280, A0A1N6VZA1)
  1,6-anhydro-N-acetyl-beta-muramate + ATP + H2O = N-acetyl-D-muramate 6-phosphate + ADP + H(+) [RHEA:24952]

Pathway: 1,6-anhydro-N-acetylmuramate degradation (amino-sugar metabolism) in Pontibacter lucknowensis.
